Pathway: Bacterial secretion system - Chlamydia trachomatis A2497
KEGG pathway cra03070
Organism: Chlamydia trachomatis A2497 (Prokaryotes > Bacteria > Chlamydiota > Chlamydia)
Derived from the reference map by orthology, which does not show that the pathway is active here.
Class: Environmental Information Processing > Membrane transport

Gram-negative bacteria secrete a wide range of proteins whose functions include biogenesis of organelles, such as pilli and flagella, nutrient acquisition, virulence, and efflux of drugs and other toxins. Six distinct secretion systems have been shown to mediate protein export through the inner and outer membranes of Gram-negative bacteria. These pathways are highly conserved throughout the Gram-negative bacterial species. In Gram-positive bacteria, secreted proteins are commonly translocated across the single membrane by the Sec pathway or the two-arginine (Tat) pathway.

Genes:
* CTO_0731: General secretion pathway protein D [K03219]
* CTO_0094: Type III secreted protein SctW [K04058]
* CTO_0609: Type III secretion cytoplasmic membrane protein SctJ [K03222]
* CTO_0612: Type III secretion inner membrane protein SctR [K03226]
* CTO_0613: Type III secretion inner membrane protein SctS [K03227]
* CTO_0614: Type III secretion inner membrane protein SctT [K03228]
* CTO_0096: SctU [K03229]
* CTO_0095: Type III secretion inner membrane protein SctV [K03230]
* CTO_0726: SctN [K03224; EC 7.4.2.8]
* CTO_0611: Type III secretion cytoplasmic protein SctL [K03223]
* CTO_0622: General secretion pathway protein D [K02453]
* CTO_0620: General secretion pathway protein F [K02455]
* CTO_0621: General secretion pathway protein E [K02454; EC 7.4.2.8]
* CTO_0490: SecD [K12257]
* CTO_0343: SecE [K03073]
* CTO_0970: Hypothetical protein [K03075]
* CTO_0559: SecY [K03076]
* CTO_0807: YajC [K03210]
* CTO_0273: 60 kDa inner membrane protein YIDC [K03217]
* CTO_0762: SecA [K03070; EC 7.4.2.8]
* CTO_0894: FtsY [K03110]
* CTO_0027: signal recognition particle, subunit Ffh/Srp54 [K03106; EC 3.6.5.4]
